A KEGG organism pathway
Organism: Dactylosporangium vinaceum NRRL B-16297 (Prokaryotes > Bacteria > Actinomycetota > Dactylosporangium)
Genes are placed on KEGG's reference pathway by orthology. The organism may not use every step.

[Reaction sequence 1]
Step 1: L-Glutamate => 4-Aminobutanoate. L-Glutamate <=> 4-Aminobutanoate + CO2 (R00261, EC 4.1.1.15). Catalysed by glutamate decarboxylase: Dvina_16080.
Step 2: 4-Aminobutanoate <=> Succinate semialdehyde. 4-Aminobutanoate + 2-Oxoglutarate <=> Succinate semialdehyde + L-Glutamate (R01648, EC 2.6.1.19). Catalysed by 4-aminobutyrate aminotransferase: Dvina_10630; 4-aminobutyrate aminotransferase / (S)-3-amino-2-methylpropionate transaminase / 5-aminovalerate transaminase: gabT (Dvina_48630).
Step 3: Succinate semialdehyde => Succinate. Succinate semialdehyde + NAD+ + H2O <=> Succinate + NADH + H+ (R00713, EC 1.2.1.16). Catalysed by succinate-semialdehyde dehydrogenase / glutarate-semialdehyde dehydrogenase: Dvina_16065. Alternatively: Succinate semialdehyde + NADP+ + H2O <=> Succinate + NADPH + H+ (R00714, EC 1.2.1.16, 1.2.1.79). Catalysed by succinate-semialdehyde dehydrogenase / glutarate-semialdehyde dehydrogenase: Dvina_16065.

[Reaction sequence 2 (genes listed for only part of it)]
Step 1: Acetyl-CoA <=> Acetoacetyl-CoA. 2 Acetyl-CoA <=> CoA + Acetoacetyl-CoA (R00238, EC 2.3.1.9). Catalysed by acetyl-CoA C-acetyltransferase: Dvina_07615, Dvina_14570, Dvina_14575, Dvina_21465, Dvina_27635, Dvina_49060, Dvina_52350.
Step 2: Acetoacetyl-CoA + Acetyl-CoA => (S)-3-Hydroxy-3-methylglutaryl-CoA. Reaction R01978. No gene is listed for this step.
Step 3: (S)-3-Hydroxy-3-methylglutaryl-CoA => Acetoacetate + Acetyl-CoA. (S)-3-Hydroxy-3-methylglutaryl-CoA <=> Acetyl-CoA + Acetoacetate (R01360, EC 4.1.3.4). Catalysed by hydroxymethylglutaryl-CoA lyase: Dvina_00170, Dvina_15520.
Step 4: Acetoacetate <=> (R)-3-Hydroxybutanoate. (R)-3-Hydroxybutanoate + NAD+ <=> Acetoacetate + NADH + H+ (R01361, EC 1.1.1.30). Catalysed by 3-hydroxybutyrate dehydrogenase: Dvina_42245.
Step 5: From the product of step 3: Acetoacetate => Acetone. Reaction R01366. No gene is listed for this step.

[Further reactions]
* Acetoacetate => Acetoacetyl-CoA. ATP + Acetoacetate + CoA <=> AMP + Diphosphate + Acetoacetyl-CoA (R01357, EC 6.2.1.16). Catalysed by acetoacetyl-CoA synthetase: Dvina_24625, Dvina_48760.
* Succinate <=> Fumarate. Quinone + Succinate <=> Hydroquinone + Fumarate (R02164, EC 1.3.5.1). Catalysed by succinate dehydrogenase flavoprotein subunit: Dvina_05135, Dvina_14070; succinate dehydrogenase iron-sulfur subunit: Dvina_05130, Dvina_14075; succinate dehydrogenase cytochrome b subunit: Dvina_14065.
* Pyruvate => Acetyl-CoA. Acetyl-CoA + Formate <=> CoA + Pyruvate (R00212, EC 2.3.1.54). Catalysed by formate C-acetyltransferase: pflB (Dvina_23535).
* Pyruvate => (S)-2-Acetolactate. (S)-2-Acetolactate + CO2 <=> 2 Pyruvate (R00226, EC 2.2.1.6). Catalysed by acetolactate synthase I/II/III large subunit: Dvina_07905; acetolactate synthase I/III small subunit: ilvN (Dvina_07900).
* Pyruvate => Acetyl-CoA. 2 Reduced ferredoxin + Acetyl-CoA + CO2 + 2 H+ <=> 2 Oxidized ferredoxin + Pyruvate + CoA (R01196, EC 1.2.7.11). Catalysed by 2-oxoglutarate/2-oxoacid ferredoxin oxidoreductase subunit alpha: Dvina_03900, Dvina_21590; 2-oxoglutarate/2-oxoacid ferredoxin oxidoreductase subunit beta: Dvina_03905, Dvina_21595.
* Butanal => Butanoyl-CoA. Butanal + CoA + NAD+ <=> Butanoyl-CoA + NADH + H+ (R01172, EC 1.2.1.10). Catalysed by acetaldehyde dehydrogenase / alcohol dehydrogenase: adhE (Dvina_23495).
* Crotonoyl-CoA <=> (S)-3-Hydroxybutanoyl-CoA. (S)-3-Hydroxybutanoyl-CoA <=> Crotonoyl-CoA + H2O (R03026, EC 4.2.1.17). Catalysed by enoyl-CoA hydratase: Dvina_07720; 3-hydroxyacyl-CoA dehydrogenase / enoyl-CoA hydratase / 3-hydroxybutyryl-CoA epimerase: Dvina_18445, Dvina_27630.
* (S)-3-Hydroxybutanoyl-CoA <=> Acetoacetyl-CoA. (S)-3-Hydroxybutanoyl-CoA + NAD+ <=> Acetoacetyl-CoA + NADH + H+ (R01975, EC 1.1.1.35). Catalysed by 3-hydroxyacyl-CoA dehydrogenase / enoyl-CoA hydratase / 3-hydroxybutyryl-CoA epimerase: Dvina_18445, Dvina_27630.
* (S)-3-Hydroxybutanoyl-CoA <=> Acetoacetyl-CoA. (S)-3-Hydroxybutanoyl-CoA + NADP+ <=> Acetoacetyl-CoA + NADPH + H+ (R01976, EC 1.1.1.157). Catalysed by 3-hydroxybutyryl-CoA dehydrogenase: Dvina_05835, Dvina_07475.
* (S)-3-Hydroxybutanoyl-CoA <=> (R)-3-Hydroxybutanoyl-CoA (R03276, EC 5.1.2.3). Catalysed by 3-hydroxyacyl-CoA dehydrogenase / enoyl-CoA hydratase / 3-hydroxybutyryl-CoA epimerase: Dvina_18445, Dvina_27630.
* Crotonoyl-CoA => Butanoyl-CoA. Butanoyl-CoA + NADP+ <=> Crotonoyl-CoA + NADPH + H+ (R09738, EC 1.3.1.86). Catalysed by crotonyl-CoA reductase: ccrA (Dvina_07605).
* Vinylacetyl-CoA <=> Crotonoyl-CoA (R03031, EC 5.3.3.3). Catalysed by 4-hydroxybutyryl-CoA dehydratase / vinylacetyl-CoA-Delta-isomerase: Dvina_12895.
* 4-Hydroxybutyryl-CoA <=> Crotonoyl-CoA. 4-Hydroxybutyryl-CoA <=> Crotonoyl-CoA + H2O (R10782, EC 4.2.1.120). Catalysed by 4-hydroxybutyryl-CoA dehydratase / vinylacetyl-CoA-Delta-isomerase: Dvina_12895.

[Other genes on the map]
* ccrA (Dvina_05675): crotonyl-CoA carboxylase/reductase [K28720; EC 1.3.1.129]
* Dvina_24510: alcohol dehydrogenase catalytic domain-containing protein [K28749; EC 1.1.1.389]

The pathway described above: Butanoate metabolism - Dactylosporangium vinaceum NRRL B-16297
KEGG pathway dvc00650
Class: Metabolism > Carbohydrate metabolism

[Modules complete in this genome]
* GABA (gamma-Aminobutyrate) shunt (M00027)
